NAD(+) biosynthesis in Defluviitalea raffinosedens

Class: Cofactor biosynthesis. Proteins placed by automatic annotation (unreviewed entries).

Sub-pathway: iminoaspartate from L-aspartate (oxidase route)
Step 1 of 1: L-aspartate oxidase (EC 1.4.3.16). Genes: nadB (GND95_09945, A0A7C8LIT8)
  L-aspartate + O2 = iminosuccinate + H2O2 [RHEA:25876]

Sub-pathway: nicotinate D-ribonucleotide from nicotinate
Step 1 of 1: nicotinate phosphoribosyltransferase (EC 6.3.4.21). Genes: GND95_05800 (A0A7C8HGK9)
  5-phospho-alpha-D-ribose 1-diphosphate + nicotinate + ATP + H2O = nicotinate beta-D-ribonucleotide + ADP + phosphate + diphosphate [RHEA:36163]

Sub-pathway: quinolinate from iminoaspartate
Step 1 of 1: quinolinate synthase (EC 2.5.1.72). Genes: nadA (GND95_09950, A0A7C8HEL2)
  iminosuccinate + dihydroxyacetone phosphate = quinolinate + phosphate + 2 H2O + H(+) [RHEA:25888]

Sub-pathway: nicotinate D-ribonucleotide from quinolinate
Step 1 of 1: nicotinate-nucleotide diphosphorylase (carboxylating) (EC 2.4.2.19). Genes: nadC (GND95_09940, A0A7C8LK55)
  nicotinate beta-D-ribonucleotide + CO2 + diphosphate = quinolinate + 5-phospho-alpha-D-ribose 1-diphosphate + 2 H(+) [RHEA:12733]

Sub-pathway: deamido-NAD(+) from nicotinate D-ribonucleotide
Step 1 of 1: nicotinate-nucleotide adenylyltransferase (EC 2.7.7.18). Genes: nadD (GND95_02340, A0A7C8HGK3)
  nicotinate beta-D-ribonucleotide + ATP + H(+) = deamido-NAD(+) + diphosphate [RHEA:22860]

Sub-pathway: NAD(+) from deamido-NAD(+) (L-Gln route)
Step 1 of 1: NAD(+) synthase (glutamine-hydrolyzing) (EC 6.3.5.1). Genes: nadE (GND95_01380, A0A7C8HJI4)
  deamido-NAD(+) + L-glutamine + ATP + H2O = L-glutamate + AMP + diphosphate + NAD(+) + H(+) [RHEA:24384]
